Pathway: Quorum sensing - Campylobacter upsaliensis
KEGG pathway cux02024
Organism: Campylobacter upsaliensis (Prokaryotes > Bacteria > Campylobacterota > Campylobacter)
Derived from the reference map by orthology, which does not show that the pathway is active here.
Class: Cellular Processes > Cellular community - prokaryotes

## Genes
  trpE (CUP3940_0904): anthranilate synthase component I [K01657; EC 4.1.3.27]
  aroG (CUP3940_0942): 2-dehydro-3-deoxyphosphoheptonate aldolase (DAHP synthetase, class II) [K01626; EC 2.5.1.54]
  livJ (CUP3940_0480): high-affinity branched-chain amino acid transporter, periplasmic Leu/Ile/Val-binding protein [K01999]
  livK (CUP3940_0481): high-affinity branched-chain amino acid ABC transporter, periplasmic Leu/Ile/Val-binding protein [K01999]
  livH (CUP3940_0482): high-affinity branched-chain amino acid ABC transporter, permease protein [K01997]
  livM (CUP3940_0483): high-affinity branched-chain amino acid ABC transporter, permease protein [K01998]
  livG (CUP3940_0484): high-affinity branched-chain amino acid ABC transporter, ATP-binding protein [K01995]
  livF (CUP3940_0485): high-affinity branched-chain amino acid ABC transporter, ATP-binding protein [K01996]
  ribA (CUP3940_0294): GTP cyclohydrolase II [K01497; EC 3.5.4.25]
  ribD (CUP3940_1505): diaminohydroxyphosphoribosylaminopyrimidine deaminase / 5-amino-6-(5-phosphoribosylamino)uracil reductase [K11752; EC 3.5.4.26, 1.1.1.193]
  cmeC (CUP3940_0921): multidrug efflux system CmeABC, outer membrane lipoprotein CmeC [K18139]
  oxaA (CUP3940_0871): membrane protein insertase, YidC/Oxa1 family [K03217]
  secE (CUP3940_1300): preprotein translocase SecYEG, SecE subunit [K03073]
  secG (CUP3940_0151): preprotein translocase SecYEG, SecG subunit [K03075]
  secY (CUP3940_1591): preprotein translocase SecYEG, SecY subunit [K03076]
  yajC (CUP3940_0589): preprotein translocase subunit YajC [K03210]
  secA (CUP3940_0549): preprotein translocase, SecA subunit [K03070; EC 7.4.2.8]
  ftsY (CUP3940_1381): cell division protein FtsY [K03110]
  ffh (CUP3940_0948): signal recognition particle protein [K03106; EC 3.6.5.4]
